Organism: Solanum tuberosum
Source: PlantRegMap
Method: promoter scan with the factor's binding motif, no further support

Genes with the motif in their promoter (281):
PGSC0003DMG400000027, PGSC0003DMG400000042, PGSC0003DMG400000616, PGSC0003DMG400000753, PGSC0003DMG400000771, PGSC0003DMG400001450, PGSC0003DMG400001469, PGSC0003DMG400001611, PGSC0003DMG400001986, PGSC0003DMG400002096, PGSC0003DMG400002376, PGSC0003DMG400002522, PGSC0003DMG400003302, PGSC0003DMG400003673, PGSC0003DMG400004882, PGSC0003DMG400005354, PGSC0003DMG400005531, PGSC0003DMG400006092, PGSC0003DMG400006239, PGSC0003DMG400006459, PGSC0003DMG400006593, PGSC0003DMG400007161, PGSC0003DMG400007251, PGSC0003DMG400007622, PGSC0003DMG400008154,
PGSC0003DMG400008867, PGSC0003DMG400009112, PGSC0003DMG400009169, PGSC0003DMG400009325, PGSC0003DMG400009487, PGSC0003DMG400009557, PGSC0003DMG400009575, PGSC0003DMG400009754, PGSC0003DMG400010062, PGSC0003DMG400010710, PGSC0003DMG400011179, PGSC0003DMG400011749, PGSC0003DMG400012601, PGSC0003DMG400013021, PGSC0003DMG400013190, PGSC0003DMG400013335, PGSC0003DMG400013761, PGSC0003DMG400013773, PGSC0003DMG400013823, PGSC0003DMG400014077, PGSC0003DMG400014192, PGSC0003DMG400014669, PGSC0003DMG400015116, PGSC0003DMG400015191, PGSC0003DMG400015606,
PGSC0003DMG400015628, PGSC0003DMG400015660, PGSC0003DMG400015821, PGSC0003DMG400016308, PGSC0003DMG400017509, PGSC0003DMG400018077, PGSC0003DMG400018945, PGSC0003DMG400019279, PGSC0003DMG400019638, PGSC0003DMG400019683, PGSC0003DMG400020504, PGSC0003DMG400020741, PGSC0003DMG400020778, PGSC0003DMG400021348, PGSC0003DMG400022083, PGSC0003DMG400022476, PGSC0003DMG400023536, PGSC0003DMG400023700, PGSC0003DMG400023959, PGSC0003DMG400024111, PGSC0003DMG400024295, PGSC0003DMG400025059, PGSC0003DMG400025246, PGSC0003DMG400025528, PGSC0003DMG400025625,
PGSC0003DMG400026477, PGSC0003DMG400026501, PGSC0003DMG400026830, PGSC0003DMG400026867, PGSC0003DMG400027229, PGSC0003DMG400027855, PGSC0003DMG400028493, PGSC0003DMG400028778, PGSC0003DMG400029126, PGSC0003DMG400029564, PGSC0003DMG400030049, PGSC0003DMG400030261, PGSC0003DMG400030283, PGSC0003DMG400030544, PGSC0003DMG400031500, PGSC0003DMG400032173, PGSC0003DMG400032222, PGSC0003DMG400032582, PGSC0003DMG400033055, PGSC0003DMG400034337, PGSC0003DMG400034366, PGSC0003DMG400034373, PGSC0003DMG400034429, PGSC0003DMG400034430, PGSC0003DMG400034488,
PGSC0003DMG400034493, PGSC0003DMG400034494, PGSC0003DMG400034536, PGSC0003DMG400034686, PGSC0003DMG400034824, PGSC0003DMG400034871, PGSC0003DMG400034873, PGSC0003DMG400034881, PGSC0003DMG400035118, PGSC0003DMG400035452, PGSC0003DMG400035607, PGSC0003DMG400035669, PGSC0003DMG400035732, PGSC0003DMG400035749, PGSC0003DMG400035758, PGSC0003DMG400035806, PGSC0003DMG400035898, PGSC0003DMG400035933, PGSC0003DMG400036080, PGSC0003DMG400036114, PGSC0003DMG400036181, PGSC0003DMG400036217, PGSC0003DMG400036248, PGSC0003DMG400036352, PGSC0003DMG400036396,
PGSC0003DMG400036412, PGSC0003DMG400036473, PGSC0003DMG400036481, PGSC0003DMG400036532, PGSC0003DMG400036709, PGSC0003DMG400036792, PGSC0003DMG400036883, PGSC0003DMG400037070, PGSC0003DMG400037130, PGSC0003DMG400037198, PGSC0003DMG400037328, PGSC0003DMG400037347, PGSC0003DMG400037391, PGSC0003DMG400037703, PGSC0003DMG400037723, PGSC0003DMG400037750, PGSC0003DMG400037764, PGSC0003DMG400037879, PGSC0003DMG400037916, PGSC0003DMG400037939, PGSC0003DMG400037949, PGSC0003DMG400038089, PGSC0003DMG400038115, PGSC0003DMG400038267, PGSC0003DMG400038283,
PGSC0003DMG400038355, PGSC0003DMG400038371, PGSC0003DMG400038439, PGSC0003DMG400038529, PGSC0003DMG400038636, PGSC0003DMG400038669, PGSC0003DMG400038787, PGSC0003DMG400038835, PGSC0003DMG400038870, PGSC0003DMG400038884, PGSC0003DMG400038928, PGSC0003DMG400039028, PGSC0003DMG400039086, PGSC0003DMG400039260, PGSC0003DMG400039275, PGSC0003DMG400039322, PGSC0003DMG400039347, PGSC0003DMG400039360, PGSC0003DMG400039490, PGSC0003DMG400039615, PGSC0003DMG400039739, PGSC0003DMG400039740, PGSC0003DMG400039766, PGSC0003DMG400039795, PGSC0003DMG400039917,
PGSC0003DMG400039975, PGSC0003DMG400039986, PGSC0003DMG400040015, PGSC0003DMG400040061, PGSC0003DMG400040297, PGSC0003DMG400040322, PGSC0003DMG400040326, PGSC0003DMG400040378, PGSC0003DMG400040385, PGSC0003DMG400040428, PGSC0003DMG400040483, PGSC0003DMG400040548, PGSC0003DMG400040596, PGSC0003DMG400040605, PGSC0003DMG400040793, PGSC0003DMG400040905, PGSC0003DMG400040917, PGSC0003DMG400040928, PGSC0003DMG400040940, PGSC0003DMG400041098, PGSC0003DMG400041110, PGSC0003DMG400041189, PGSC0003DMG400041334, PGSC0003DMG400041506, PGSC0003DMG400041586,
PGSC0003DMG400041748, PGSC0003DMG400041779, PGSC0003DMG400041805, PGSC0003DMG400041820, PGSC0003DMG400041874, PGSC0003DMG400041944, PGSC0003DMG400042025, PGSC0003DMG400042084, PGSC0003DMG400042110, PGSC0003DMG400042143, PGSC0003DMG400042148, PGSC0003DMG400042154, PGSC0003DMG400042337, PGSC0003DMG400042484, PGSC0003DMG400042543, PGSC0003DMG400042562, PGSC0003DMG400042659, PGSC0003DMG400042672, PGSC0003DMG400042743, PGSC0003DMG400042848, PGSC0003DMG400042923, PGSC0003DMG400043151, PGSC0003DMG400043191, PGSC0003DMG400043256, PGSC0003DMG400043280,
PGSC0003DMG400043346, PGSC0003DMG400043764, PGSC0003DMG400043937, PGSC0003DMG400043980, PGSC0003DMG400043988, PGSC0003DMG400043989, PGSC0003DMG400044175, PGSC0003DMG400044229, PGSC0003DMG400044291, PGSC0003DMG400044469, PGSC0003DMG400044510, PGSC0003DMG400044527, PGSC0003DMG400044561, PGSC0003DMG400044567, PGSC0003DMG400044647, PGSC0003DMG400044793, PGSC0003DMG400044851, PGSC0003DMG400044976, PGSC0003DMG400045055, PGSC0003DMG400045134, PGSC0003DMG400045141, PGSC0003DMG400045219, PGSC0003DMG400045304, PGSC0003DMG400045486, PGSC0003DMG400045537,
PGSC0003DMG400045566, PGSC0003DMG400045586, PGSC0003DMG400045650, PGSC0003DMG400045811, PGSC0003DMG400045887, PGSC0003DMG400045903, PGSC0003DMG400045973, PGSC0003DMG400046131, PGSC0003DMG400046281, PGSC0003DMG400046397, PGSC0003DMG400046598, PGSC0003DMG400046640, PGSC0003DMG400046795, PGSC0003DMG400046977, PGSC0003DMG400047179, PGSC0003DMG400047199, PGSC0003DMG400047235, PGSC0003DMG400047271, PGSC0003DMG400047279, PGSC0003DMG401011656, PGSC0003DMG401012907, PGSC0003DMG401025898, PGSC0003DMG402002683, PGSC0003DMG402004858, PGSC0003DMG402009187,
PGSC0003DMG402017980, PGSC0003DMG402018347, PGSC0003DMG402023002, PGSC0003DMG402025898, PGSC0003DMG402026624, PGSC0003DMG402031484

Regulon: PGSC0003DMG400014174 targets
